Predicted complex ANKS3-ZNF214
Organism: Homo sapiens
Complex Portal accession: CPX-13805

Components:
ANKS3 (Ankyrin repeat and SAM domain-containing protein 3, UniProt Q6ZW76)
ZNF214 (Zinc finger protein 214, UniProt Q9UL59)

hu.MAP: huMAP3_04687.1
Evidence: machine learning method evidence used in automatic assertion (ECO:0008004)